Organism: Candidatus Nitrosocosmicus franklandianus. Proteins placed by automatic annotation (unreviewed entries).

Member: 3-methyl-2-oxobutanoate hydroxymethyltransferase (EC 2.1.2.11). Genes: panB (NFRAN_2677, A0A484IFR6)
  (6R)-5,10-methylene-5,6,7,8-tetrahydrofolate + 3-methyl-2-oxobutanoate + H2O = 2-dehydropantoate + (6S)-5,6,7,8-tetrahydrofolate [RHEA:11824]
Member: 4-phosphopantoate--beta-alanine ligase (EC 6.3.2.36). Genes: NFRAN_2676 (A0A484IJD1)
  (R)-4-phosphopantoate + beta-alanine + ATP = (R)-4'-phosphopantothenate + AMP + diphosphate + H(+) [RHEA:27930]
Member: pantoate kinase (EC 2.7.1.169). Genes: NFRAN_2675 (A0A484IE21)
  (R)-pantoate + ATP = (R)-4-phosphopantoate + ADP + H(+) [RHEA:28246]
Member: GTP-dependent dephospho-CoA kinase (EC 2.7.1.237). Genes: NFRAN_2364 (A0A484ICZ9)
  3'-dephospho-CoA + GTP = GDP + CoA + H(+) [RHEA:61156]

Pathway: coenzyme A biosynthesis (cofactor biosynthesis) in Candidatus Nitrosocosmicus franklandianus.
